MapMan bin: Vesicle trafficking > post-Golgi trafficking > clathrin coated vesicle (CCV) machinery > AP-1 trans-Golgi network cargo adaptor complex
Species: Helianthus annuus
Database: MapMan bin assignment (PLAZA 5.0)
Identifier: 22.3.1.2
Parent bin: Vesicle trafficking > post-Golgi trafficking > clathrin coated vesicle (CCV) machinery
Child terms with annotated genes: Vesicle trafficking > post-Golgi trafficking > clathrin coated vesicle (CCV) machinery > AP-1 trans-Golgi network cargo adaptor complex > large subunit gamma (AP1G) (3); Vesicle trafficking > post-Golgi trafficking > clathrin coated vesicle (CCV) machinery > AP-1 trans-Golgi network cargo adaptor complex > large subunit beta (AP1/2B) (2); Vesicle trafficking > post-Golgi trafficking > clathrin coated vesicle (CCV) machinery > AP-1 trans-Golgi network cargo adaptor complex > medium subunit mu (AP1M) (3); Vesicle trafficking > post-Golgi trafficking > clathrin coated vesicle (CCV) machinery > AP-1 trans-Golgi network cargo adaptor complex > small subunit sigma (AP1S) (4)

Vesicle trafficking > post-Golgi trafficking > clathrin coated vesicle (CCV) machinery > AP-1 trans-Golgi network cargo adaptor complex > large subunit gamma (AP1G) (3):
HanXRQChr12g0371361, HanXRQChr12g0383371, HanXRQChr17g0570221

Vesicle trafficking > post-Golgi trafficking > clathrin coated vesicle (CCV) machinery > AP-1 trans-Golgi network cargo adaptor complex > large subunit beta (AP1/2B) (2):
- HanXRQChr13g0416041
- HanXRQChr13g0394171

Vesicle trafficking > post-Golgi trafficking > clathrin coated vesicle (CCV) machinery > AP-1 trans-Golgi network cargo adaptor complex > medium subunit mu (AP1M) (3):
- HanXRQChr12g0372051
- HanXRQChr07g0197641
- HanXRQChr02g0035701

Vesicle trafficking > post-Golgi trafficking > clathrin coated vesicle (CCV) machinery > AP-1 trans-Golgi network cargo adaptor complex > small subunit sigma (AP1S) (4):
HanXRQChr06g0174101, HanXRQChr13g0411551, HanXRQChr07g0205251, HanXRQChr17g0538611
